Lipoprotein biosynthesis (N-acyl transfer) in Streptomyces hundungensis

Class: Protein modification. Proteins placed by automatic annotation (unreviewed entries).

Member: apolipoprotein N-acyltransferase (EC 2.3.1.269). Genes: lnt_2 (DWB77_06414, A0A387HNA8), lnt_3 (DWB77_06602, A0A387HRK5)
  N-terminal S-1,2-diacyl-sn-glyceryl-L-cysteinyl-[lipoprotein] + a glycerophospholipid = N-acyl-S-1,2-diacyl-sn-glyceryl-L-cysteinyl-[lipoprotein] + a 2-acyl-sn-glycero-3-phospholipid + H(+) [RHEA:48228]
